Metabolic network rhea_METTH of Methanothermobacter thermautotrophicus (strain ATCC 29096 / DSM 1053 / JCM 10044 / NBRC 100330 / Delta H) (Methanobacterium thermoautotrophicum): one group of reactions.

- aspartate dehydrogenase: NADH + H(+) + oxaloacetate + NH4(+) <=> L-aspartate + NAD(+) + H2O [generic compartment 1]. Genes: MTH_RS04605
- aspartate dehydrogenase: L-aspartate + NADP(+) + H2O <=> NADPH + H(+) + oxaloacetate + NH4(+) [generic compartment 1]. Genes: MTH_RS04605
- 3-dehydroquinate synthase II: NADH + H(+) + NH4(+) + 3-dehydroquinate <=> NAD(+) + 2-amino-2,3,7-trideoxy-D-lyxo-hept-6-ulosonate + H2O [generic compartment 1]. Genes: MTH_RS02690

Group: Oxidoreductases: acting on the CH-NH2 group of donors (EC 1.4)
